One subsystem of EMBL GEMs Alloactinosynnema iranicum IBRC M 10403, a genome-scale metabolic model of Alloactinosynnema iranicum IBRC M 10403: 30 reactions and 17 genes.
The model file names no subsystems; reactions are grouped by the subsystem or pathway that their identifiers have in BiGG, VMH, KEGG or MetaCyc, so a group may be only a fragment of its pathway.

1. Acetaldehyde reversible transport
   Acetaldehyde [extracellular space] <-> Acetaldehyde [cytosol]
   Genes: none (spontaneous)

2. L arganine reversible transport via proton symport
   L-Arginine [extracellular space] + H+ [extracellular space] -> L-Arginine [cytosol] + H+ [cytosol]
   Genes: WP_091452229.1

3. ARGtiDF
   L-Arginine [extracellular space] <-> L-Arginine [cytosol]
   Genes: WP_091452229.1

4. CAATPS
   ATP [cytosol] + 2 Calcium [cytosol] + H2O [cytosol] -> ADP [cytosol] + Phosphate [cytosol] + 2 Calcium [extracellular space] + H+ [extracellular space]
   Genes: WP_091453301.1

5. CO2 transporter via diffusion
   CO2 [extracellular space] <-> CO2 [cytosol]
   Genes: none (spontaneous)

6. D lactate transport via proton symport
   H+ [extracellular space] + D-Lactate [extracellular space] <-> H+ [cytosol] + D-Lactate [cytosol]

7. Deoxyribose transport via ABC system
   ATP [cytosol] + H2O [cytosol] + Deoxyribose [extracellular space] -> ADP [cytosol] + H+ [cytosol] + Phosphate [cytosol] + Deoxyribose [cytosol]

8. D-glucose transport in via proton symport
   D-Glucose [extracellular space] + H+ [extracellular space] -> D-Glucose [cytosol] + H+ [cytosol]
   Genes: WP_091453285.1

9. Glycerol transport via channel
   Glycerol [cytosol] <-> Glycerol [extracellular space]
   Genes: WP_091452449.1

10. Guanine reversible transport via proton symport
   Guanine [extracellular space] + H+ [extracellular space] -> Guanine [cytosol] + H+ [cytosol]
   Genes: WP_091452796.1

11. H2O transport via diffusion
   H2O [extracellular space] <-> H2O [cytosol]
   Genes: none (spontaneous)

12. H2St
   Hydrogen sulfide [extracellular space] <-> Hydrogen sulfide [cytosol]
   Genes: none (spontaneous)

13. Hypoxanthine reversible transport via proton symport
   H+ [extracellular space] + Hypoxanthine [extracellular space] -> H+ [cytosol] + Hypoxanthine [cytosol]
   Genes: WP_091452796.1

14. L-idonate transport via proton symport, reversible, EC 3.6.3
   H+ [extracellular space] + L-Idonate [extracellular space] <-> H+ [cytosol] + L-Idonate [cytosol]

15. Potassium reversible transport  via proton symport
   H+ [extracellular space] + Potassium [extracellular space] -> H+ [cytosol] + Potassium [cytosol]
   Genes: WP_091449319.1

16. Lactose transport via proton symport
   H+ [extracellular space] + Lactose [extracellular space] <-> H+ [cytosol] + Lactose [cytosol]

17. L lactate reversible transport via proton symport
   H+ [extracellular space] + L-Lactate [extracellular space] <-> H+ [cytosol] + L-Lactate [cytosol]
   Genes: WP_091450044.1

18. LYStiDF
   L-Lysine [extracellular space] <-> L-Lysine [cytosol]
   Genes: WP_091452229.1

19. Methanol diffusion
   Methanol [extracellular space] <-> Methanol [cytosol]

20. Sodium proton antiporter  HNA is 11
   Sodium [cytosol] + H+ [extracellular space] -> H+ [cytosol] + Sodium [extracellular space]
   Genes: WP_091448268.1 or WP_091450184.1 or WP_091453615.1

21. Ammonia reversible transport
   Ammonium [extracellular space] <-> Ammonium [cytosol]
   Genes: WP_091449548.1 (can also be spontaneous)

22. NO transport (diffusion)
   Nitric oxide [extracellular space] <-> Nitric oxide [cytosol]

23. O2 transport  diffusion
   O2 [extracellular space] <-> O2 [cytosol]
   Genes: none (spontaneous)

24. Ornithine transport via diffusion
   Ornithine [extracellular space] <-> Ornithine [cytosol]
   Genes: WP_091452229.1

25. Pantothenate reversible transport via proton symport
   H+ [extracellular space] + (R)-Pantothenate [extracellular space] <-> H+ [cytosol] + (R)-Pantothenate [cytosol]
   Genes: WP_091457936.1

26. L proline reversible transport via proton symport
   H+ [extracellular space] + L-Proline [extracellular space] <-> H+ [cytosol] + L-Proline [cytosol]
   Genes: WP_091449541.1 or WP_091450104.1 or WP_091450322.1

27. Pyruvate transport in via proton symport
   H+ [extracellular space] + Pyruvate [extracellular space] <-> H+ [cytosol] + Pyruvate [cytosol]
   Genes: WP_091450044.1

28. Spermidine transport out via proton antiport
   Spermidine [cytosol] + H+ [extracellular space] -> H+ [cytosol] + Spermidine [extracellular space]
   Genes: WP_091449731.1

29. Succinate transport via proton symport
   H+ [extracellular space] + Succinate [extracellular space] <-> H+ [cytosol] + Succinate [cytosol]
   Genes: WP_091447429.1

30. Xanthosine transport in via proton symport
   H+ [extracellular space] + Xanthosine [extracellular space] <-> H+ [cytosol] + Xanthosine [cytosol]

Genes: WP_091452229.1, WP_091453301.1, WP_091453285.1, WP_091452449.1, WP_091452796.1, WP_091449319.1, WP_091450044.1, WP_091448268.1, WP_091450184.1, WP_091453615.1, WP_091449548.1, WP_091457936.1, WP_091449541.1, WP_091450104.1, WP_091450322.1, WP_091449731.1, WP_091447429.1

Subsystem: Transport, extracellular